Pathway: Wnt signaling pathway - Anopheles marshallii
KEGG pathway amrs04310
Organism: Anopheles marshallii (Eukaryotes > Animals > Insects > Diptera)
Genes are placed on KEGG's reference pathway by orthology. The organism may not use every step.
Only part of this genome's gene assignments is listed here.
Class: Environmental Information Processing > Signal transduction

Interactions and regulation (reference wiring, genes placed by orthology):
por activates Wnt6 group (Wnt6, Wnt4, Wnt10, wg).
Wnt6 group activates fz4 group (fz4, fz2, fz, 128708895 [FZDN]) and arr.
arr binds fz4 group.
fz4 group acts indirectly on dsh.
dsh inhibits sgg.
dsh binds CkIIalpha/CkIIbeta.
sgg inhibits arm by phosphorylation.
Notum inhibits Wnt6 group.
128708238 [CSNK1A] binds Axn and arm.
Axn binds dco, dsh, sgg and arm.
128718114 [LZTS2] inhibits arm.
pont binds arm.
128706670 [WIF1] inhibits Wnt6 group.
sina binds 128708508 [CACYBP] and arm.
128708508 [CACYBP] binds 128715712 [SKP1].
128715712 [SKP1] binds ebi.
ebi ubiquitinates arm.
slmb ubiquitinates arm.
slmb binds 128715712 [SKP1].
128715712 [SKP1] binds Cul1.
Cul1 binds 128711158 [RBX1].
Rho1 acts indirectly on bsk.
Rho1 dissociates from DAAM.
DAAM binds dsh.
dsh acts indirectly on Mtl/128709285 [RAC1].
dsh binds Vang.
Mtl/128709285 [RAC1] activates bsk.
fz4 group binds dlp, 128710804 [ROR1] and Drl-2/128710849 [RYK].

Genes:
por (128714458): O-palmitoleoyl transferase [K00181; EC 2.3.1.250]
Wnt6 (128715272): wingless-type MMTV integration site family, member 6 [K00445]
Wnt4 (128712524): wingless-type MMTV integration site family, member 9 [K01064]
Wnt10 (128716292): wingless-type MMTV integration site family, member 10 [K01357]
128706670: WNT inhibitory factor 1 [K01691]
arm (128719418): catenin beta 1 [K02105]
Axn (128709846): axin 1 [K02157]
dally (128713991): dally [K02306]
dsh (128719587): segment polarity protein dishevelled [K02353]
fz4 (128714739): frizzled 4 [K02354]
fz2 (128719382): frizzled 5/8 [K02375]
fz (128718397): frizzled 1/7 [K02432]
128706686: classical protein kinase C alpha type [K02677; EC 2.7.11.13]
arr (128715265): low density lipoprotein receptor-related protein 5/6 [K03068]
sgg (128706833): glycogen synthase kinase 3 beta [K03083; EC 2.7.11.26]
128715712: S-phase kinase-associated protein 1 [K03094]
CkIIalpha (128715828): casein kinase II subunit alpha [K03097; EC 2.7.11.1]
CkIIbeta (128707060): casein kinase II subunit beta [K03115]
wg (128713656): wingless-type MMTV integration site family, member 1 [K03209]
Cul1 (128715504): cullin 1 [K03347]
slmb (128719343): F-box and WD-40 domain protein 1/11 [K03362]
128711158: E3 ubiquitin-protein ligase RBX1 [K03868; EC 2.3.2.32]
128710029: serine/threonine-protein phosphatase 2B catalytic subunit [K04348; EC 3.1.3.16]
128709285: ras-like GTP-binding protein RhoL [K04392]
Mtl (128718877): ras-related C3 botulinum toxin substrate 1 [K04392]
bsk (128713932): stress-activated protein kinase JNK [K04440; EC 2.7.11.24]
Jra (128715537): transcription factor AP-1 [K04448]
nmo (128715432): nemo like kinase [K04468; EC 2.7.11.24]
CtBP (128709835): C-terminal binding protein [K04496; EC 1.1.1.428]
128709271: protein groucho-like [K04497]
nej (128713669): E1A/CREB-binding protein [K04498; EC 2.3.1.48]
pont (128707256): RuvB-like protein 1 [K04499; EC 5.6.2.4]
Med (128710304): mothers against decapentaplegic homolog 4 [K04501]
sina (128715417): E3 ubiquitin-protein ligase SIAH1 [K04506; EC 2.3.2.27]
128708508: calcyclin binding protein [K04507]
ebi (128713743): transducin (beta)-like 1 [K04508]
Vang (128707005): vang-like [K04510]
DAAM (128710335): dishevelled associated activator of morphogenesis [K04512]
Rho1 (128714157): Ras homolog gene family, member A [K04513]
CaMKII (128718526): calcium/calmodulin-dependent protein kinase (CaM kinase) II [K04515; EC 2.7.11.17]
stan (128715176): cadherin EGF LAG seven-pass G-type receptor 1 [K04600]
128708895: frizzled [K04690]
128710804: receptor tyrosine kinase-like orphan receptor 1 [K05122; EC 2.7.10.1]
128710849: tyrosine-protein kinase Dnt-like [K05128; EC 2.7.10.1]
Drl-2 (128711885): tyrosine-protein kinase Dnt [K05128; EC 2.7.10.1]
128710013: serine/threonine-protein phosphatase 2B regulatory subunit [K06268]
dlp (128719379): glypican 4 [K08110]
rk (128715423): leucine-rich repeat-containing G protein-coupled receptor 6 [K08399]
128708238: casein kinase 1, alpha [K08957; EC 2.7.11.1]
dco (128712078): casein kinase 1, epsilon [K08960; EC 2.7.11.1]
128707121: G1/S-specific cyclin-D2 [K10151]
Notum (128712945): O-palmitoleoyl-L-serine hydrolase [K19882; EC 3.1.1.98]
Cby (128708285): protein chibby 1 [K23402]
p120ctn (128718578): catenin delta-2 [K23491]
Smox (128715370): mothers against decapentaplegic homolog 3 [K23605]
128718114: leucine zipper putative tumor suppressor 2 [K26471]
